UMP biosynthesis via salvage pathway in Psychrobacter immobilis

Class: Pyrimidine metabolism. Proteins placed by automatic annotation (unreviewed entries).

Sub-pathway: UMP from uracil
Step 1 of 1: uracil phosphoribosyltransferase (EC 2.4.2.9). Genes: upp (C8D84_1142, A0A2V1ZRG8)
  UMP + diphosphate = 5-phospho-alpha-D-ribose 1-diphosphate + uracil [RHEA:13017]
